XMP biosynthesis via salvage pathway in Rhizobium lentis

Class: Purine metabolism. Proteins placed by automatic annotation (unreviewed entries).

Sub-pathway: XMP from xanthine
Step 1 of 1: xanthine phosphoribosyltransferase (EC 2.4.2.22); hypoxanthine phosphoribosyltransferase (EC 2.4.2.8). Genes: gpt (GGI59_002208, A0A7W8UM57)
  XMP + diphosphate = xanthine + 5-phospho-alpha-D-ribose 1-diphosphate [RHEA:10800]
  GMP + diphosphate = guanine + 5-phospho-alpha-D-ribose 1-diphosphate [RHEA:25424]
  IMP + diphosphate = hypoxanthine + 5-phospho-alpha-D-ribose 1-diphosphate [RHEA:17973]
